(R)-pantothenate biosynthesis in Devosia soli

Class: Cofactor biosynthesis. Proteins placed by automatic annotation (unreviewed entries).

Sub-pathway: (R)-pantoate from 3-methyl-2-oxobutanoate
Step 2 of 2: 2-dehydropantoate 2-reductase (EC 1.1.1.169). Genes: VW35_11820 (A0A0F5L7C9)
  (R)-pantoate + NADP(+) = 2-dehydropantoate + NADPH + H(+) [RHEA:16233]
